Organism: Methanolobus halotolerans. Proteins placed by automatic annotation (unreviewed entries).

Sub-pathway: L-tryptophan from chorismate
Step 1 of 5: anthranilate synthase (EC 4.1.3.27). Genes: trpE (CUN85_02685, A0A4E0PZI9)
  chorismate + L-glutamine = anthranilate + pyruvate + L-glutamate + H(+) [RHEA:21732]
Step 2 of 5: anthranilate phosphoribosyltransferase (EC 2.4.2.18). Genes: trpD (CUN85_02695, A0A4E0PY60)
  N-(5-phospho-beta-D-ribosyl)anthranilate + diphosphate = 5-phospho-alpha-D-ribose 1-diphosphate + anthranilate [RHEA:11768]
Step 3 of 5: phosphoribosylanthranilate isomerase (EC 5.3.1.24). Genes: trpF (CUN85_02690, A0A4E0PZK8)
  N-(5-phospho-beta-D-ribosyl)anthranilate = 1-(2-carboxyphenylamino)-1-deoxy-D-ribulose 5-phosphate [RHEA:21540]
Step 4 of 5: indole-3-glycerol-phosphate synthase (EC 4.1.1.48). Genes: CUN85_08430 (A0A4E0PW84)
  1-(2-carboxyphenylamino)-1-deoxy-D-ribulose 5-phosphate + H(+) = (1S,2R)-1-C-(indol-3-yl)glycerol 3-phosphate + CO2 + H2O [RHEA:23476]
Step 5 of 5: tryptophan synthase (EC 4.2.1.20). Genes: trpB (CUN85_08435, A0A4E0PUP1), trpA (CUN85_08440, A0A4E0PYE8), trpB (CUN85_03475, A0A4E0R0P2)
  (1S,2R)-1-C-(indol-3-yl)glycerol 3-phosphate + L-serine = D-glyceraldehyde 3-phosphate + L-tryptophan + H2O [RHEA:10532]

Pathway: L-tryptophan biosynthesis (amino-acid biosynthesis) in Methanolobus halotolerans.
